Organism: Pseudonocardia autotrophica. Proteins placed by automatic annotation (unreviewed entries).

Sub-pathway: L-tryptophan from chorismate
Step 1 of 5: anthranilate synthase (EC 4.1.3.27). Genes: trpE (BG845_02755, A0A1Y2MYT2)
  chorismate + L-glutamine = anthranilate + pyruvate + L-glutamate + H(+) [RHEA:21732]
Step 2 of 5: anthranilate phosphoribosyltransferase (EC 2.4.2.18). Genes: trpD (BG845_04785, A0A1Y2MPW3)
  N-(5-phospho-beta-D-ribosyl)anthranilate + diphosphate = 5-phospho-alpha-D-ribose 1-diphosphate + anthranilate [RHEA:11768]
Step 3 of 5: phosphoribosylanthranilate isomerase (EC 5.3.1.24). Genes: trpF (BG845_02911, A0A1Y2MZL0)
  N-(5-phospho-beta-D-ribosyl)anthranilate = 1-(2-carboxyphenylamino)-1-deoxy-D-ribulose 5-phosphate [RHEA:21540]
Step 4 of 5: indole-3-glycerol-phosphate synthase (EC 4.1.1.48). Genes: trpC (BG845_02757, A0A1Y2MYR3)
  1-(2-carboxyphenylamino)-1-deoxy-D-ribulose 5-phosphate + H(+) = (1S,2R)-1-C-(indol-3-yl)glycerol 3-phosphate + CO2 + H2O [RHEA:23476]
Step 5 of 5: tryptophan synthase (EC 4.2.1.20). Genes: trpB_2 (BG845_03677, A0A1Y2MWB1), trpA (BG845_01579, A0A1Y2N3K9), trpB_1 (BG845_01580, A0A1Y2N3N2)
  (1S,2R)-1-C-(indol-3-yl)glycerol 3-phosphate + L-serine = D-glyceraldehyde 3-phosphate + L-tryptophan + H2O [RHEA:10532]

Pathway: L-tryptophan biosynthesis (amino-acid biosynthesis) in Pseudonocardia autotrophica.
